Organism: Gordonia mangrovi. Proteins placed by automatic annotation (unreviewed entries).

Other members. Genes: lspA (GIY30_07225, A0A6L7GMJ0)

Pathway: lipoprotein biosynthesis (signal peptide cleavage) (protein modification) in Gordonia mangrovi.
